Organism: Komagataeibacter rhaeticus. Proteins placed by automatic annotation (unreviewed entries).

Sub-pathway: (S)-dihydroorotate from bicarbonate
Step 1 of 3: carbamoyl-phosphate synthase (glutamine-hydrolyzing) (EC 6.3.5.5); glutaminase (EC 3.5.1.2). Genes: carA (GWK63_10905, A0A181CCC0)
  hydrogencarbonate + L-glutamine + 2 ATP + H2O = carbamoyl phosphate + L-glutamate + 2 ADP + phosphate + 2 H(+) [RHEA:18633]
  L-glutamine + H2O = L-glutamate + NH4(+) [RHEA:15889]
Step 1 of 3: carbamoyl-phosphate synthase (glutamine-hydrolyzing) (EC 6.3.5.5); carbamoyl-phosphate synthase (ammonia) (EC 6.3.4.16). Genes: carB (GWK63_10910, A0A181CCD0)
  hydrogencarbonate + L-glutamine + 2 ATP + H2O = carbamoyl phosphate + L-glutamate + 2 ADP + phosphate + 2 H(+) [RHEA:18633]
  hydrogencarbonate + NH4(+) + 2 ATP = carbamoyl phosphate + 2 ADP + phosphate + 2 H(+) [RHEA:18029]
Step 2 of 3: aspartate carbamoyltransferase (EC 2.1.3.2). Genes: pyrB (GWK63_12130, A0A181CD03)
  carbamoyl phosphate + L-aspartate = N-carbamoyl-L-aspartate + phosphate + H(+) [RHEA:20013]

Sub-pathway: orotate from (S)-dihydroorotate (quinone route)
Step 1 of 1: dihydroorotate dehydrogenase (quinone) (EC 1.3.5.2). Genes: GWK63_11520 (A0A181CCT8)
  (S)-dihydroorotate + a quinone = orotate + a quinol [RHEA:30187]

Sub-pathway: UMP from orotate
Step 1 of 2: orotate phosphoribosyltransferase (EC 2.4.2.10). Genes: pyrE (GWK63_09120, A0A181CBA8)
  orotidine 5'-phosphate + diphosphate = orotate + 5-phospho-alpha-D-ribose 1-diphosphate [RHEA:10380]
Step 2 of 2: orotidine-5'-phosphate decarboxylase (EC 4.1.1.23). Genes: pyrF (GWK63_00495, A0A181C6J5)
  orotidine 5'-phosphate + H(+) = UMP + CO2 [RHEA:11596]

Pathway: UMP biosynthesis via de novo pathway (pyrimidine metabolism) in Komagataeibacter rhaeticus.
